Lipopolysaccharide biosynthesis - Halomonas sp. R57-5
KEGG pathway ham00540
Organism: Halomonas sp. R57-5 (Prokaryotes > Bacteria > other Gammaproteobacteria > Halomonas)
Derived from the reference map by orthology, which does not show that the pathway is active here.
Class: Metabolism > Glycan biosynthesis and metabolism

Lipopolysaccharide (LPS) is the major component of the outer membrane of Gram-negative bacteria consisting of three domains: a hydrophobic anchor called lipid A, a non-repeating core oligosaccharide (OS) and a repetitive glycan polymer called O-antigen or O-polysaccharide (O-PS). The enzymes for the biosynthesis of lipid A are well conserved among Gram-negative bacterial species. The core OS connecting lipid A with O-antigen is divided into inner and outer parts. Five core types, K-12 and R1-R4, are identified in Escherichia coli, with the common inner part composed of Kdo (ketodeoxyoctulosonic acid) and Hep (heptose) residues and the outer part made of various sugar residues. O-antigen is the most variable part used for serotyping of pathogenic Escherichia coli, where about 170 types are known. All three domains are involved in toxicity, pathogenicity, antimicrobial resistance and other activities.

KDO2-lipid A biosynthesis, Raetz pathway, LpxL-LpxM type (module M00060, partly present):
Step 1: UDP-N-acetyl-alpha-D-glucosamine => UDP-3-O-(3-hydroxytetradecanoyl)-N-acetylglucosamine. (3R)-3-Hydroxytetradecanoyl-[acyl-carrier protein] + UDP-N-acetyl-alpha-D-glucosamine <=> Acyl-carrier protein + UDP-3-O-(3-hydroxytetradecanoyl)-N-acetylglucosamine (R04567, EC 2.3.1.129). Catalysed by UDP-N-acetylglucosamine acyltransferase: HALO4053.
Step 2: UDP-3-O-(3-hydroxytetradecanoyl)-N-acetylglucosamine => UDP-3-O-(3-hydroxytetradecanoyl)-D-glucosamine. UDP-3-O-(3-hydroxytetradecanoyl)-N-acetylglucosamine + H2O <=> UDP-3-O-(3-hydroxytetradecanoyl)-D-glucosamine + Acetate (R04587, EC 3.5.1.108). Catalysed by UDP-3-O-[3-hydroxymyristoyl] N-acetylglucosamine deacetylase: HALO2919.
Step 3: UDP-3-O-(3-hydroxytetradecanoyl)-D-glucosamine => UDP-2,3-bis(3-hydroxytetradecanoyl)glucosamine. UDP-3-O-(3-hydroxytetradecanoyl)-D-glucosamine + (3R)-3-Hydroxytetradecanoyl-[acyl-carrier protein] <=> UDP-2,3-bis(3-hydroxytetradecanoyl)glucosamine + Acyl-carrier protein (R04550, EC 2.3.1.191). Catalysed by UDP-3-O-[3-hydroxymyristoyl] glucosamine N-acyltransferase: HALO4055.
Step 4: UDP-2,3-bis(3-hydroxytetradecanoyl)glucosamine => Lipid X. UDP-2,3-bis(3-hydroxytetradecanoyl)glucosamine + H2O <=> UMP + Lipid X (R04549, EC 3.6.1.54). Catalysed by UDP-2,3-diacylglucosamine hydrolase: HALO2316.
Step 5: UDP-2,3-bis(3-hydroxytetradecanoyl)glucosamine + Lipid X => Lipid A disaccharide. UDP-2,3-bis(3-hydroxytetradecanoyl)glucosamine + Lipid X <=> UDP + Lipid A disaccharide (R04606, EC 2.4.1.182). Catalysed by lipid-A-disaccharide synthase: HALO4052.
Step 6: Lipid A disaccharide => 2,3,2'3'-Tetrakis(3-hydroxytetradecanoyl)-D-glucosaminyl-1,6-beta-D-glucosamine 1,4'-bisphosphate. ATP + Lipid A disaccharide <=> ADP + 2,3,2'3'-Tetrakis(3-hydroxytetradecanoyl)-D-glucosaminyl-1,6-beta-D-glucosamine 1,4'-bisphosphate (R04657, EC 2.7.1.130). Catalysed by tetraacyldisaccharide 4'-kinase: HALO2907.
Step 7: 2,3,2'3'-Tetrakis(3-hydroxytetradecanoyl)-D-glucosaminyl-1,6-beta-D-glucosamine 1,4'-bisphosphate => 3-Deoxy-D-manno-octulosonyl-lipid IV(A). 2,3,2'3'-Tetrakis(3-hydroxytetradecanoyl)-D-glucosaminyl-1,6-beta-D-glucosamine 1,4'-bisphosphate + CMP-3-deoxy-D-manno-octulosonate <=> 3-Deoxy-D-manno-octulosonyl-lipid IV(A) + CMP (R04658, EC 2.4.99.12). Catalysed by 3-deoxy-D-manno-octulosonic-acid transferase: HALO4508.
Step 8: 3-Deoxy-D-manno-octulosonyl-lipid IV(A) => KDO2-lipid IVA. 3-Deoxy-D-manno-octulosonyl-lipid IV(A) + CMP-3-deoxy-D-manno-octulosonate <=> KDO2-lipid IVA + CMP (R05074, EC 2.4.99.13). Catalysed by 3-deoxy-D-manno-octulosonic-acid transferase: HALO4508.
Step 9: KDO2-lipid IVA => Lauroyl-KDO2-lipid IV(A). Dodecanoyl-[acyl-carrier protein] + KDO2-lipid IVA <=> Lauroyl-KDO2-lipid IV(A) + Acyl-carrier protein (R05146, EC 2.3.1.241). Catalysed by Kdo2-lipid IVA lauroyltransferase/acyltransferase: HALO3474, HALO1273.
Step 10: Lauroyl-KDO2-lipid IV(A) => KDO2-lipid A. Reaction R05075. No gene is listed for this step.

Further reactions:
  1-Dephospho-KDO2-lipid A => 1-PEtN-KDO2-lipid A. Phosphatidylethanolamine + 1-Dephospho-KDO2-lipid A <=> Diacylglycerol + 1-PEtN-KDO2-lipid A (R12202, EC 2.7.8.43). Catalysed by lipid A ethanolaminephosphotransferase: HALO2724.
  4'-Dephosphorylated 1-PEtN-KDO-lipid A => H. pylori KDO-lipid A. 4'-Dephosphorylated 1-PEtN-KDO-lipid A + H2O <=> H. pylori KDO-lipid A + (R)-3-(Tetradecanoyloxy)hexadecanoic acid (R12204, EC 3.1.1.-). Catalysed by lipid A 3-O-deacylase: HALO3462.
  3-Deoxy-D-manno-octulosonyl-lipid IV(A) => 4-O-Phospho-alpha-Kdo-(2->6)-lipid IVA. 3-Deoxy-D-manno-octulosonyl-lipid IV(A) + ATP <=> 4-O-Phospho-alpha-Kdo-(2->6)-lipid IVA + ADP (R09767, EC 2.7.1.166). Catalysed by 3-deoxy-D-manno-octulosonic acid kinase: HALO4511.
  KDO2-lipid A => KDO2-lipid A 1-(2-aminoethyl diphosphate). Phosphatidylethanolamine + KDO2-lipid A <=> Diacylglycerol + KDO2-lipid A 1-(2-aminoethyl diphosphate) (R11555, EC 2.7.8.43). Catalysed by lipid A ethanolaminephosphotransferase: HALO2724.
  KDO2-lipid A 1-(2-aminoethyl diphosphate) => KDO2-lipid A 1,4'-bis(2-aminoethyl diphosphate). Phosphatidylethanolamine + KDO2-lipid A 1-(2-aminoethyl diphosphate) <=> Diacylglycerol + KDO2-lipid A 1,4'-bis(2-aminoethyl diphosphate) (R11557, EC 2.7.8.43). Catalysed by lipid A ethanolaminephosphotransferase: HALO2724.
  KDO2-lipid A => 3'-O-Deacylated KDO2-lipid A. KDO2-lipid A + H2O <=> 3'-O-Deacylated KDO2-lipid A + (R)-3-(Tetradecanoyloxy)tetradecanoic acid (R12196, EC 3.1.1.-). Catalysed by lipid A 3-O-deacylase: HALO3462.
  D-Arabinose 5-phosphate => 3-Deoxy-D-manno-octulosonate 8-phosphate. 3-Deoxy-D-manno-octulosonate 8-phosphate + Orthophosphate <=> Phosphoenolpyruvate + D-Arabinose 5-phosphate + H2O (R03254, EC 2.5.1.55). Catalysed by 2-dehydro-3-deoxyphosphooctonate aldolase (KDO 8-P synthase): HALO3841.
  3-Deoxy-D-manno-octulosonate 8-phosphate => 3-Deoxy-D-manno-octulosonate. 3-Deoxy-D-manno-octulosonate 8-phosphate + H2O <=> 3-Deoxy-D-manno-octulosonate + Orthophosphate (R03350, EC 3.1.3.45). Catalysed by 3-deoxy-D-manno-octulosonate 8-phosphate phosphatase (KDO 8-P phosphatase): HALO2960.
  3-Deoxy-D-manno-octulosonate => CMP-3-deoxy-D-manno-octulosonate. CTP + 3-Deoxy-D-manno-octulosonate <=> Diphosphate + CMP-3-deoxy-D-manno-octulosonate (R03351, EC 2.7.7.38). Catalysed by 3-deoxy-manno-octulosonate cytidylyltransferase (CMP-KDO synthetase): HALO2905.
  Sedoheptulose 7-phosphate <=> D-glycero-beta-D-manno-Heptose 7-phosphate (R05645, EC 5.3.1.28). Catalysed by D-sedoheptulose 7-phosphate isomerase: HALO2937.
  D-glycero-beta-D-manno-Heptose 7-phosphate => D-glycero-beta-D-manno-Heptose 1,7-bisphosphate. ATP + D-glycero-beta-D-manno-Heptose 7-phosphate <=> ADP + D-glycero-beta-D-manno-Heptose 1,7-bisphosphate (R05646, EC 2.7.1.167). Catalysed by D-beta-D-heptose 7-phosphate kinase / D-beta-D-heptose 1-phosphate adenosyltransferase: HALO4509.
  D-glycero-beta-D-manno-Heptose 1,7-bisphosphate => D-glycero-beta-D-manno-Heptose 1-phosphate. D-glycero-beta-D-manno-Heptose 1,7-bisphosphate + H2O <=> D-glycero-beta-D-manno-Heptose 1-phosphate + Orthophosphate (R05647, EC 3.1.3.82). Catalysed by D-glycero-D-manno-heptose 1,7-bisphosphate phosphatase: HALO4523.
  D-glycero-beta-D-manno-Heptose 1-phosphate => ADP-D-glycero-beta-D-manno-heptose. ATP + D-glycero-beta-D-manno-Heptose 1-phosphate <=> Diphosphate + ADP-D-glycero-beta-D-manno-heptose (R05644, EC 2.7.7.70). Catalysed by D-beta-D-heptose 7-phosphate kinase / D-beta-D-heptose 1-phosphate adenosyltransferase: HALO4509.
  ADP-D-glycero-beta-D-manno-heptose <=> ADP-L-glycero-beta-D-manno-heptose (R05176, EC 5.1.3.20). Catalysed by ADP-L-glycero-D-manno-heptose 6-epimerase: HALO4520.
  Sedoheptulose 7-phosphate <=> D-glycero-alpha-D-manno-Heptose 7-phosphate (R09769, EC 5.3.1.28). Catalysed by D-sedoheptulose 7-phosphate isomerase: HALO2937.
  D-glycero-alpha-D-manno-Heptose 1,7-bisphosphate => D-glycero-alpha-D-manno-Heptose 1-phosphate. D-glycero-alpha-D-manno-Heptose 1,7-bisphosphate + H2O <=> D-glycero-alpha-D-manno-Heptose 1-phosphate + Orthophosphate (R09771, EC 3.1.3.83). Catalysed by D-glycero-D-manno-heptose 1,7-bisphosphate phosphatase: HALO4523.
  Octadecanoyl-[acyl-carrier protein] + H. pylori KDO2-lipid IVA <=> Stearoyl-KDO2-lipid IVA + Acyl-carrier protein (R12193, EC 2.3.1.-). Catalysed by Kdo2-lipid IVA lauroyltransferase/acyltransferase: HALO3474, HALO1273.
  D-Arabinose 5-phosphate <=> D-Ribulose 5-phosphate (R01530, EC 5.3.1.13). Catalysed by arabinose-5-phosphate isomerase: HALO2959.
  3-Deoxy-D-manno-octulosonyl-lipid IV(A) + CMP-3-deoxy-D-manno-octulosonate <=> Di[3-deoxy-D-manno-octulosonyl]-lipid IV(A) + CMP (R06285, EC 2.4.99.13). Catalysed by 3-deoxy-D-manno-octulosonic-acid transferase: HALO4508.

Other genes on the map:
  HALO4519: Lipopolysaccharide heptosyltransferase II [K02843; EC 2.4.99.24]
  HALO2677: Lipid A core-O-antigen ligase [K02847; EC 2.4.99.26]
  HALO3209: Lipid A core-O-antigen ligase [K02847; EC 2.4.99.26]
  HALO4512: Putative O-antigen polymerase [K02847; EC 2.4.99.26]

Compounds on the reference map, across all species:
UDP-N-acetyl-alpha-D-glucosamine; D-Ribulose 5-phosphate; Acyl-carrier protein; D-Arabinose 5-phosphate; 3-Deoxy-D-manno-octulosonate; Octadecanoyl-[acyl-carrier protein]; CMP-3-deoxy-D-manno-octulosonate; 3-Deoxy-D-manno-octulosonate 8-phosphate; UDP-2,3-bis(3-hydroxytetradecanoyl)glucosamine; UDP-3-O-(3-hydroxytetradecanoyl)-N-acetylglucosamine; Lipid X; 2,3,2'3'-Tetrakis(3-hydroxytetradecanoyl)-D-glucosaminyl-1,6-beta-D-glucosamine 1,4'-bisphosphate; Lipid A disaccharide; Dodecanoyl-[acyl-carrier protein]; Sedoheptulose 7-phosphate; Tetradecanoyl-[acp]; UDP-3-O-(3-hydroxytetradecanoyl)-D-glucosamine; 3-Deoxy-D-manno-octulosonyl-lipid IV(A); KDO2-lipid IVA; KDO2-lipid A; Lauroyl-KDO2-lipid IV(A); ADP-D-glycero-beta-D-manno-heptose; ADP-L-glycero-beta-D-manno-heptose; D-glycero-beta-D-manno-Heptose 7-phosphate; D-glycero-beta-D-manno-Heptose 1-phosphate; D-glycero-beta-D-manno-Heptose 1,7-bisphosphate; 4-O-Phospho-alpha-Kdo-(2->6)-lipid IVA; D-glycero-alpha-D-manno-Heptose 7-phosphate; D-glycero-alpha-D-manno-Heptose 1,7-bisphosphate; D-glycero-alpha-D-manno-Heptose 1-phosphate; GDP-D-glycero-alpha-D-manno-heptose; Lipid IIA; alpha-Kdo-(2->4)-alpha-Kdo-(2->6)-[4-P-L-Ara4N]-lipid A; (9Z)-Hexadec-9-enoyl-KDO2-lipid IV(A); KDO2-lipid A 1-diphosphate; PEtN-KDO2-lipid A; KDO2-lipid A 1-(2-aminoethyl diphosphate); KDO2-lipid A 1,4'-bis(2-aminoethyl diphosphate); Lipid IVB; Deacyl-lipid IVB; Deacyl-lipid IVA; H. pylori KDO2-lipid A; Palmitoleoyl-myristoyl-KDO2-lipid A; 3'-O-Deacylated KDO2-lipid A; C16-KDO2-lipid A; 1-Dephospho-KDO2-lipid A; 1-PEtN-KDO2-lipid A; 1-PEtN-KDO-lipid A; 4'-Dephosphorylated 1-PEtN-KDO-lipid A; H. pylori KDO-lipid A; Stearoyl-KDO2-lipid IVA; Lipid IIB; (S)-2-Hydroxymyristate-modified lipid A; H. pylori KDO2-lipid IVA

Related pathways:
  Pentose phosphate pathway; Amino sugar and nucleotide sugar metabolism
